Reactions with no subsystem in unclassified Clostridiales 5 (metagenomic species pangenome msp_0912) (part 2 of 2)
Subsystem of Gut microbiome atlas model msp_0912, a genome-scale metabolic model of unclassified Clostridiales 5 (metagenomic species pangenome msp_0912). It holds 438 reactions.

reaction | equation | compartment | EC | gene rule | PMID
rxn02632: (S,S)-Butane-2,3-diol:NAD+ oxidoreductase | NAD + (S,S)-2,3-Butanediol ⇌ NADH + H+ + (S)-Acetoin | cytosol | 1.1.1.76 | - | -
rxn02849: L-Glutaminyl-peptide gamma-gluramyltransferase (cyclizing) | H+ + L-Glutaminyl-peptide → NH3 + 5-Oxoprolyl-peptide | cytosol | 2.3.2.5 | - | -
rxn02875: N-Acetylmuramoyl-Ala amidohydrolase | H2O + N-Acetylmuramoyl-Ala ⇌ L-Alanine + N-Acetyl-D-muramoate | cytosol | 3.5.1.28 | - | -
rxn14346: N-Acetylmuramoyl-Ala amidohydrolase | H2O + N-Acetylmuramoyl-Ala ⇌ L-Alanine + N-Acetylmuramate | cytosol | 3.5.1.28 | - | -
rxn02922: Trihexosylceramide N-acetylhexosaminohydrolase | H2O + Globoside → N-Acetyl-D-chondrosamine + Trihexosylceramide | cytosol | 3.2.1.52 | - | -
rxn02936: 3-Phospho-D-erythronate hydro-lyase | 3-Phospho-D-erythronate ⇌ H2O + Phosphoenol-4-deoxy-3-tetrulosonate | cytosol | 4.2.1.11 | - | -
rxn02990: (S)-4-Amino-5-oxopentanoate:NADP+ 5-oxidoreductase | NADP + Phosphate + L-Glutamate1-semialdehyde ⇌ NADPH + L-Glutamyl 1-phosphate | cytosol | 1.2.1.41 | - | -
rxn03036: Glycoprotein-N-acetyl-D-glucosaminyl-phospho-D-mannose | H2O + Glycoprotein N-acetyl-D-glucosaminyl-phospho-D-mannose → N-Acetyl-D-glucosamine + Glycoprotein phospho-D-mannose | cytosol | 3.1.4.45 | - | -
rxn13990: ATP:N-acetyl-D-glucosamine 1-phosphotransferase | ATP + N-Acetyl-D-glucosamine ⇌ ADP + N-Acetyl-D-glucosamine1-phosphate | cytosol | 2.7.1.162 | - | -
rxn03102: 1-(1-Alkenyl)-sn-glycero-3-phosphocholine acylhydrolase | H2O + 1-Alkenylglycerophosphocholine → H+ + Glycerophosphocholine + Alkenate | cytosol | 3.1.1.5 | - | -
rxn03107: 3alpha,7alpha-Dihydroxy-5beta-cholestanate:CoA ligase (AMP-forming) | ATP + CoA + H+ + 3alpha,7alpha-Dihydroxy-5beta-cholestanate → PPi + AMP + 3alpha,7alpha-Dihydroxy-5beta-cholestanoyl-CoA | cytosol | 6.2.1.7, 6.2.1.28 | - | -
rxn03145: 3alpha,7alpha,12alpha-Trihydroxy-5beta-cholestanate:CoA ligase | ATP + CoA + H+ + 3alpha,7alpha,12alpha-Trihydroxy-5beta-cholestanate → PPi + AMP + 3alpha,7alpha,12alpha-Trihydroxy-5beta-cholestanoyl-CoA | cytosol | 6.2.1.7 | - | -
rxn03264: ATP:L-methione S-adenosyltransferase | H2O + ATP + Selenomethionine ⇌ Phosphate + PPi + Se-Adenosylselenomethionine | cytosol | 2.5.1.6 | - | -
rxn03282 | NAD + 5beta-Cholestane-3alpha,7alpha,26-triol ⇌ NADH + H+ + 3alpha,7alpha-Dihydroxy-5beta-cholestan-26-al | cytosol | 1.1.1.1 | - | -
rxn03378: Se-Adenosylselenohomocysteine hydrolase | H2O + Se-Adenosylselenohomocysteine ⇌ Adenosine + Selenohomocysteine | cytosol | 3.3.1.1 | - | -
rxn03387: Bilirubin beta-diglucuronide glucuronosohydrolase | 2 H2O + 4 H+ + Bilirubin-bisglucuronoside → 2 Glucuronate + D-Urobilinogen | cytosol | 3.2.1.31 | - | -
rxn11641: Bilirubin beta-diglucuronide glucuronosohydrolase | 2 H2O + 6 H+ + Bilirubin-bisglucuronoside + Donor ⇌ 2 Glucuronate + D-Urobilinogen + Oxidized donor | cytosol | 1.-.-.-, 3.2.1.31 | - | -
rxn03409: Undecaprenyl-diphospho-N-acetylmuramoyl-(N-acetylglucosamine)- | ATP + NH3 + Undecaprenyl-diphospho-N-acetylmuramoyl--N-acetylglucosamine-L-ala-D-glu-meso-2-6-diaminopimeloyl-D-ala-D-ala → ADP + Phosphate + H+ + Undecaprenyl-diphospho-N-acetylmuramoyl-(N-acetylglucosamine)-L-alanyl-D-glutaminyl-meso-2,6-diaminopimeloyl-D-alanyl-D-alanine | cytosol | 6.3.1.2 | - | -
rxn03431 | Pyrroloquinoline-quinone + NA 1986 → PQQH2 + 2-Propyn-1-al | cytosol | 1.1.99.8 | - | -
rxn03462: Gal-beta1->3GalNAc-beta1->4Gal-beta1->4Glc-beta1->1'Cer | H2O + GA1 → Galactose + GA2 | cytosol | 3.2.1.23 | - | -
rxn02495: beta-D-Galactosyl-1,4-beta-D-glucosylceramide | H2O + GA2 → N-Acetyl-D-chondrosamine + LacCer | cytosol | 3.2.1.52 | - | -
rxn03465: Acylneuraminyl hydrolase | H2O + GQ1 → Neu5Ac + GT1b | cytosol | 3.2.1.18 | - | -
rxn03467 | H2O + GT1b → Neu5Ac + GD1b | cytosol | 3.2.1.18 | - | -
rxn03548 | trans-3-Chloro-2-propene-1-ol → 2 H+ + 3-Chloroallyl aldehyde | cytosol | 1.1.1.1 | - | -
rxn03549 | cis-3-Chloro-2-propene-1-ol → 2 H+ + 3-Chloroallyl aldehyde | cytosol | 1.1.1.1 | - | -
rxn03891: trans-hexaprenyltranstransferase | Isopentenyldiphosphate + all-trans-Hexaprenyl diphosphate → PPi + all-trans-Heptaprenyl diphosphate | cytosol | 2.5.1.30 | - | -
rxn12008 | Isopentenyldiphosphate + all-trans-Heptaprenyl diphosphate → PPi + Farnesylfarnesylgeraniol | cytosol | 2.5.1.- | - | -
rxn05028: (E)-octaprenyl-diphosphate:isopentenyl-diphosphate | Isopentenyldiphosphate + Farnesylfarnesylgeraniol → PPi + Solanesyl diphosphate | cytosol | 2.5.1.11 | - | -
rxn14012: (E)-nonaprenyl-diphosphate:isopentenyl-diphosphatenonaprenyltranstransferase | Isopentenyldiphosphate + Solanesyl diphosphate → PPi + all trans Decaprenyl diphosphate | cytosol | 2.5.1.- | - | -
rxn05030: di-trans,poly-cis-decaprenyl-diphosphate:isopentenyl-diphosphate | Isopentenyldiphosphate + all trans Decaprenyl diphosphate → PPi + Bactoprenyl diphosphate | cytosol | 2.5.1.31 | - | -
rxn08958: murein polymerizing transglycosylase 2 (three linked units) | Undecaprenyl-diphospho-N-acetylmuramoyl--N-acetylglucosamine-L-ala-D-glu-meso-2-6-diaminopimeloyl-D-ala-D-ala + two linked disacharide pentapeptide murein units (uncrosslinked, middle of chain) ⇌ Bactoprenyl diphosphate + three linked disacharide pentapeptide murein units (uncrosslinked, middle of chain) | cytosol | - | - | -
rxn08889: murein crosslinking transpeptidase 1A:(A2pm->D-ala) (periplasm) | three linked disacharide pentapeptide murein units (uncrosslinked, middle of chain) ⇌ 2 D-Alanine + three disacharide linked murein units (pentapeptide crosslinked tetrapeptide (A2pm->D-ala) tetrapeptide corsslinked tetrapeptide (A2pm->D-ala)) (middle of chain) | cytosol | - | - | -
rxn08890: murein D,D-carboxypeptidase (murein5px4p) (periplasm) | H2O + two disacharide linked murein units, pentapeptide crosslinked tetrapeptide (A2pm->D-ala) (middle of chain) ⇌ D-Alanine + two disacharide linked murein units, tetrapeptide corsslinked tetrapeptide (A2pm->D-ala) (middle of chain) | cytosol | 3.4.16.4 | - | -
rxn08891: murein D,D-carboxypeptidase (murein5px4px4p) (periplasm) | H2O + three disacharide linked murein units (pentapeptide crosslinked tetrapeptide (A2pm->D-ala) tetrapeptide corsslinked tetrapeptide (A2pm->D-ala)) (middle of chain) ⇌ D-Alanine + three disacharide linked murein units (tetrapeptide crosslinked tetrapeptide (A2pm->D-ala) & tetrapeptide corsslinked tetrapeptide (A2pm->D-ala)) (middle of chain) | cytosol | 3.4.16.4 | - | -
rxn08892: murein D,D-carboxypeptidase (murein5p5p) (periplasm) | H2O + two linked disacharide pentapeptide murein units (uncrosslinked, middle of chain) ⇌ D-Alanine + two linked disacharide pentapeptide and tetrapeptide murein units (uncrosslinked, middle of chain) | cytosol | 3.4.16.4 | - | -
rxn08893: murein D,D-carboxypeptidase (murein5p4p) (periplasm) | H2O + two linked disacharide pentapeptide and tetrapeptide murein units (uncrosslinked, middle of chain) ⇌ D-Alanine + two linked disacharide tetrapeptide murein units (uncrosslinked, middle of chain) | cytosol | 3.4.16.4 | - | -
rxn08894: murein D,D-carboxypeptidase (murein5p3p) (periplasm) | H2O + two linked disacharide pentapeptide and tripeptide murein units (uncrosslinked, middle of chain) ⇌ D-Alanine + two linked disacharide tetrapeptide and tripeptide murein units (uncrosslinked, middle of chain) | cytosol | 3.4.16.4 | - | -
rxn08929: murein L,D-carboxypeptidase (murein4p3p) (periplasm) | H2O + two linked disacharide tetrapeptide and tripeptide murein units (uncrosslinked, middle of chain) ⇌ D-Alanine + two linked disacharide tripeptide murein units (uncrosslinked, middle of chain) | cytosol | 3.4.17.13 | - | -
rxn08897: murein D,D-endopeptidase (murein5px4p) (periplasm) | H2O + two disacharide linked murein units, pentapeptide crosslinked tetrapeptide (A2pm->D-ala) (middle of chain) ⇌ two linked disacharide pentapeptide and tetrapeptide murein units (uncrosslinked, middle of chain) | cytosol | - | - | -
rxn03964: (R)-2-Hydroxyacid:NADP+ oxidoreductase | NADP + (S)-3-Sulfolactate ⇌ NADPH + H+ + 3-Sulfopyruvate | cytosol | 1.1.1.272 | - | -
rxn04286 | dTDP-4-oxo-6-deoxy-D-glucose ⇌ dTDP-3-oxo-6-deoxy-D-glucose | cytosol | - | - | -
rxn04943: L-iditol:NAD+ 2-oxidoreductase | NADH + H+ + L-Sorbose → NAD + L-Iditol | cytosol | 1.1.1.14 | - | -
rxn04960: CoA:NADP+ oxidoreductase | NADPH + H+ + CoA-disulfide → NADP + 2 CoA | cytosol | 1.8.1.14 | - | -
rxn05050: 5'-ribonucleotide phosphohydrolase | H2O + 5'-Ribonucleotide → Phosphate + H+ + Ribonucleoside | cytosol | 3.1.3.5 | - | -
rxn05247: FACOAL140(ISO) | ATP + CoA + H+ + fa1 → PPi + AMP + fa1coa | cytosol | 6.2.1.3 | - | -
rxn05248: FACOAL150(anteiso) | ATP + CoA + H+ + fa4 → PPi + AMP + fa4coa | cytosol | 6.2.1.3 | - | -
rxn05249: FACOAL150(ISO) | ATP + CoA + H+ + fa3 → PPi + AMP + fa3coa | cytosol | 6.2.1.3 | - | -
rxn05250: FACOAL160(ISO) | ATP + CoA + H+ + fa6 → PPi + AMP + fa6coa | cytosol | 6.2.1.3 | - | -
rxn05251: FACOAL170(anteiso) | ATP + CoA + H+ + fa12 → PPi + AMP + fa12coa | cytosol | 6.2.1.3 | - | -
rxn05252: FACOAL170(ISO) | ATP + CoA + H+ + fa11 → PPi + AMP + fa11coa | cytosol | 6.2.1.3 | - | -
rxn05733: cysteine synthase (Thiosulfate) | H2S2O3 + O-Acetyl-L-serine + trdrd → Acetate + Sulfite + L-Cysteine + trdox | cytosol | 4.2.99.8, 2.5.1.47, 2.5.1.49 | - | -
rxn01816: O-Succinyl-L-homoserine succinate-lyase (adding cysteine) | Succinate + Cystathionine ⇌ L-Cysteine + O-Succinyl-L-homoserine | cytosol | 2.5.1.48, 4.2.99.9 | - | -
rxn05856: 3-Acylpyruvate acylhydrolase | H2O + 3-Acylpyruvate → Pyruvate + Carboxylic acid + H+ | cytosol | 3.7.1.5 | - | -
rxn05872: Secondary_alcohol:NAD+ oxidoreductase | NADH + H+ + Ketone → NAD + Secondary alcohol | cytosol | 1.1.1.1 | - | -
rxn05874: Orthophosphoric-monoester phosphohydrolase (alkaline optimum) | H2O + Phosphate monoester → Phosphate + Alcohol + H+ | cytosol | 3.1.3.1, 3.1.3.2 | - | -
rxn05962: 2-Lysophosphatidylcholine acylhydrolase | 2 H2O + Lecithin → 2 Carboxylic acid + 2 H+ + Glycerophosphocholine | cytosol | 3.1.1.5 | - | -
rxn05979: (S)-2-Hydroxy-acid:oxygen 2-oxidoreductase | O2 + (S)-2-Hydroxyacid → H2O2 + 2-Oxo acid | cytosol | 1.1.3.15 | - | -
rxn05988: 2,3-Dimethylmalate pyruvate-lyase | (2R,3S)-2,3-Dimethylmalate → Pyruvate + Propionate | cytosol | 4.1.3.32 | - | -
rxn05990: triacylglycerol acylhydrolase | H2O + Triglyceride → Carboxylic acid + H+ + 1,2-Diacyl-sn-glycerol | cytosol | 3.1.1.3, 3.1.1.34, 3.1.1.79 | - | -
rxn06218: 1,2-Diacyl-sn-glycerol acylhydrolase | H2O + 1,2-Diacyl-sn-glycerol → Carboxylic acid + H+ + 2-Glyceride | cytosol | 3.1.1.3 | - | -
rxn06108: NADH:ubiquinone oxidoreductase | NADH + H+ + Q → NAD + QH2 | cytosol | 1.6.5.3 | - | -
rxn06182: Protein-tyrosine-phosphate phosphohydrolase | H2O + Protein tyrosine phosphate → Phosphate + H+ + Protein tyrosine | cytosol | 3.1.3.48 | - | -
rxn06209: UDP-N-acetyl-D-glucosamine:phosphatidylinositol | UDP-N-acetylglucosamine + 1-Phosphatidyl-myo-inositol ⇌ UDP + N-Acetyl-D-glucosaminylphosphatidylinositol | cytosol | 2.4.1.198 | - | -
rxn06285 | S-Adenosyl-L-methionine + DNA adenine → S-Adenosyl-homocysteine + H+ + DNA 6-methylaminopurine | cytosol | 2.1.1.72 | - | -
rxn06298: tRNA-uridine uracilmutase | tRNA uridine → tRNA pseudouridine | cytosol | 5.4.99.12 | - | -
rxn06328: alpha-L-fucoside fucohydrolase | H2O + alpha-L-Fucoside → Alcohol + L-Fucose | cytosol | 3.2.1.51 | - | -
rxn06347: (3R)-3-Hydroxyacyl-CoA hydro-lyase | (R)-3-Hydroxyacyl-CoA ⇌ H2O + cis-2,3-Dehydroacyl-CoA | cytosol | 4.2.1.17 | - | -
rxn06381: ADP-D-ribosyl-[dinitrogen reductase] ADPribosylhydrolase | H2O + ADP-D-ribosyl-[dinitrogen reductase] ⇌ ADP-D-ribose + [Dinitrogen reductase] | cytosol | 3.2.2.24 | - | -
rxn06394 | H2O + GM3 → Neu5Ac + LacCer | cytosol | 3.2.1.18 | - | -
rxn06459: 5,10-Methylenetetrahydrofolate:tRNA-UpsiC | 5-10-Methylenetetrahydrofolate + FADH2 + tRNA UpsiC → FAD + Tetrahydrofolate + tRNA TpsiC | cytosol | 2.1.1.74 | - | -
rxn06485: tRNA-guanine:queuine tRNA-ribosyltransferase | Base Q + tRNA guanine → H+ + Guanine + tRNA queuine | cytosol | 2.4.2.29 | - | -
rxn06489: Monoamide of a dicarboxylic acid amidohydrolase | H2O + Monoamide of a dicarboxylic acid → NH3 + Dicarboxylate | cytosol | 3.5.1.3 | - | -
rxn06500: (S)-2-haloacid halidohydrolase | H2O + (S)-2-Haloacid ⇌ 2 H+ + Halide + (R)-2-Hydroxyacid | cytosol | 3.8.1.2, 3.8.1.10 | - | -
rxn06522: Monocarboxylic acid amide amidohydrolase | H2O + Monocarboxylic acid amide → NH3 + Carboxylic acid | cytosol | 3.5.1.4 | - | -
rxn06525: NADH:protein-disulfide oxidoreductase | NAD + Protein dithiol → NADH + H+ + Protein disulfide | cytosol | 1.8.1.8 | - | -
rxn06526: NADPH:protein-disulfide oxidoreductase | NADP + Protein dithiol ⇌ NADPH + H+ + Protein disulfide | cytosol | 1.8.1.8 | - | -
rxn06584: S-(2-Hydroxyacyl)glutathione hydrolase | H2O + S-(2-Hydroxyacyl)glutathione → GSH + 2-Hydroxy carboxylate | cytosol | 3.1.2.6 | - | -
rxn08171: arsenate reductase | 2 GSH + 2 H+ + Arsenate ⇌ H2O + Oxidized glutathione + Arsenite | cytosol | 1.20.4.1 | - | -
rxn06624: Aminoacyl-tRNA aminoacylhydrolase | H2O + N-Substituted aminoacyl-tRNA → H+ + tRNA + N-Substituted amino acid | cytosol | 3.1.1.29 | - | -
rxn06648: 2'-Deoxyribonucleoside triphosphate:oxydized-thioredoxin | Ribonucleoside triphosphate + trdrd → H2O + 2'-Deoxyribonucleoside triphosphate + trdox | cytosol | 1.17.4.2 | - | -
rxn06726: Biotin:apo-[acetyl-CoA:carbondioxide ligase (ADP-forming)] ligase | ATP + H+ + BIOT + Apo-[acetyl-CoA carboxylase] → PPi + AMP + Holo-[acetyl-CoA carboxylase] | cytosol | 6.3.4.15 | - | -
rxn06760 | H2O + GD1a → Neu5Ac + GM1 | cytosol | 3.2.1.18 | - | -
rxn06751: D-Galactosyl-N-acetyl-D-galactosaminyl-(N-acetylneuraminyl)-D- | H2O + GM1 → Galactose + GM2 | cytosol | 3.2.1.23 | - | -
rxn06752 | H2O + GM2 → Neu5Ac + GA2 | cytosol | 3.2.1.18 | - | -
rxn06768: Formate acetyltransferase-glycine | S-Adenosyl-L-methionine + Dihydroflavodoxin + [Formate C-acetyltransferase]-glycine ⇌ L-Methionine + 5'-Deoxyadenosine + Flavodoxin semiquinone + [Formate C-acetyltransferase]-glycin-2-yl radical | cytosol | 1.97.1.4 | - | -
rxn06823: Cyanoglycoside glucohydrolase | H2O + Cyanoglycoside → D-Glucose + Cyanohydrin | cytosol | 3.2.1.21 | - | -
rxn06869: UDP-glucose:1,2-diacyl-3-O-(alpha-D-glucopyranosyl)-sn-glycerol | UDP-glucose + 1,2-Diacyl-3-O-(alpha-D-glucopyranosyl)-sn-glycerol ⇌ UDP + Glcalpha1->2Glcalpha1->3acyl2Gro | cytosol | 2.4.1.208 | - | -
rxn06889 | cis-3-Chloro-2-propene-1-ol → 2 H+ + cis-3-Chloroallyl aldehyde | cytosol | 1.1.1.1 | - | -
rxn06958: rubredoxin:superoxide oxidoreductase | 2 H+ + O2- + Reduced rubredoxin ⇌ H2O2 + Oxidized rubredoxin | cytosol | 1.15.1.2 | - | -
rxn07056 | H2O + Amide → NH3 + Carboxylic acid | cytosol | 3.5.1.1, 3.5.1.2, 3.5.1.3, 3.5.1.4, 3.5.1.5, 3.5.1.6, 3.5.1.12, 3.5.1.19, 3.5.1.20, 3.5.1.29, 3.5.1.30, 3.5.1.35, 3.5.1.38, 3.5.1.42, 3.5.1.43, 3.5.1.44 | - | -
rxn07251: NADH:quinone oxidoreductase | NADH + H+ + Chinone → NAD + Quinol | cytosol | 1.6.5.2 | - | -
rxn07846 | 2 GTP ⇌ 2 PPi + cdiGMP | cytosol | 4.6.1.- | - | -
rxn07987: 3-oxoacyl-[acyl-carrier-protein] reductase (n-C12:1) | NADPH + H+ + 3-oxo-cis-dodec-5-enoyl-[acyl-carrier protein] → NADP + (R)-3-hydroxy-cis-dodec-5-enoyl-[acyl-carrier protein] | cytosol | 1.1.1.100 | - | -
rxn07989: 3-oxoacyl-[acyl-carrier-protein] reductase (n-C14:1) | NADPH + H+ + 3-oxo-cis-myristol-7-eoyl-[acyl-carrier protein] → NADP + (R)-3-hydroxy-cis-myristol-7-eoyl-[acyl-carrier protein] | cytosol | 1.1.1.100 | - | -
rxn07991: 3-oxoacyl-[acyl-carrier-protein] reductase (n-C16:1) | NADPH + H+ + 3-oxo-cis-palm-9-eoyl-[acyl-carrier protein] → NADP + (R)-3-hydroxy-cis-palm-9-eoyl-[acyl-carrier protein] | cytosol | 1.1.1.100 | - | -
rxn07992: 3-oxoacyl-[acyl-carrier-protein] reductase (n-C18:0) | NADPH + H+ + 3-Oxooctadecanoyl-[acyl-carrier protein] → NADP + R-3-Hydroxyoctadecanoyl-acyl-carrierprotein- | cytosol | 1.1.1.100 | - | -
rxn07993: 3-oxoacyl-[acyl-carrier-protein] reductase (n-C18:1) | NADPH + H+ + 3-oxo-cis-vacc-11-enoyl-[acyl-carrier protein] → NADP + (R)-3-hydroxy-cis-vacc-11-enoyl-[acyl-carrier protein] | cytosol | 1.1.1.100 | - | -
rxn07994: 3-oxoacyl-[acyl-carrier-protein] reductase (n-C4:0) | NADPH + H+ + Acetoacetyl-ACP → NADP + (R)-3-Hydroxyacyl-[acyl-carrier protein] | cytosol | 1.1.1.100 | - | -
rxn08294: diacylglycerol kinase (n-C12:0) | ATP + 1,2-Diacyl-sn-glycerol didodecanoyl → ADP + 1,2-didodecanoyl-sn-glycerol 3-phosphate | cytosol | 2.7.1.107 | - | -
rxn08295: diacylglycerol kinase (n-C14:0) | ATP + 1,2-Diacyl-sn-glycerol ditetradecanoyl → ADP + 1,2-ditetradecanoyl-sn-glycerol 3-phosphate | cytosol | 2.7.1.107 | - | -
rxn08296: diacylglycerol kinase (n-C14:1) | ATP + 1,2-Diacyl-sn-glycerol ditetradec-7-enoyl → ADP + 1,2-ditetradec-7-enoyl-sn-glycerol 3-phosphate | cytosol | 2.7.1.107 | - | -
rxn08297: diacylglycerol kinase (n-C16:0) | ATP + 1,2-Diacyl-sn-glycerol dihexadecanoyl → ADP + 1,2-dihexadecanoyl-sn-glycerol 3-phosphate | cytosol | 2.7.1.107 | - | -
rxn08298: diacylglycerol kinase (n-C16:1) | ATP + 1,2-Diacyl-sn-glycerol dihexadec-9-enoyl → ADP + 1,2-dihexadec-9-enoyl-sn-glycerol 3-phosphate | cytosol | 2.7.1.107 | - | -
rxn08299: diacylglycerol kinase (n-C18:0) | ATP + 1,2-Diacyl-sn-glycerol dioctadecanoyl → ADP + 1,2-dioctadecanoyl-sn-glycerol 3-phosphate | cytosol | 2.7.1.107 | - | -
rxn08300: diacylglycerol kinase (n-C18:1) | ATP + 1,2-Diacyl-sn-glycerol dioctadec-11-enoyl → ADP + 1,2-dioctadec-11-enoyl-sn-glycerol 3-phosphate | cytosol | 2.7.1.107 | - | -
rxn08413: 3-hydroxyacyl-CoA dehydratase (3-hydroxyoctadecanoyl-CoA) | H2O + (2E)-Octadecenoyl-CoA → (S)-3-Hydroxyoctadecanoyl-CoA | cytosol | 4.2.1.17 | - | -
rxn08448: fatty-acid-CoA ligase (decanoate transport via vectoral Co-A coupling) | ATP + CoA + H+ + Decanoate → PPi + AMP + Decanoyl-CoA | cytosol | 6.2.1.3 | - | -
rxn08456: fatty-acid-CoA ligase (hexanoate transport via vectoral Co-A coupling) | ATP + CoA + H+ + Hexanoate → PPi + AMP + Hexanoyl-CoA | cytosol | 6.2.1.3 | - | -
rxn08457: fatty-acid-CoA ligase (octanoate transport via vectoral Co-A coupling) | ATP + CoA + H+ + octanoate → PPi + AMP + Octanoyl-CoA | cytosol | 6.2.1.3 | - | -
rxn08668: Glycerophosphodiester phosphodiesterase (Glycerophosphoserine) | H2O + Glycerophosphoserine → L-Serine + Glycerol-3-phosphate | cytosol | 3.1.4.46 | - | -
rxn10111: Phosphatidylserine syntase (Ecoli) | L-Serine + CDP-diacylglycerol → CMP + phosphatidylserine (Ecoli) | cytosol | 2.7.8.8 | - | -
rxn08803: Lysophospholipase L1 (2-acylglycerophosphoethanolamine, n-C12:0) (periplasm) | H2O + 1-Acyl-sn-glycero-3-phosphoethanolamine dodecanoyl → H+ + Glycerophosphoethanolamine + ddca | cytosol | 3.1.1.5 | - | -
rxn08804: Lysophospholipase L1 (2-acylglycerophosphoethanolamine, n-C14:0) (periplasm) | H2O + 1-Acyl-sn-glycero-3-phosphoethanolamine tetradecanoyl → H+ + Glycerophosphoethanolamine + Myristic acid | cytosol | 3.1.1.5 | - | -
rxn08805: Lysophospholipase L1 (2-acylglycerophosphoethanolamine, n-C14:1) (periplasm) | H2O + 1-Acyl-sn-glycero-3-phosphoethanolamine tetradec-7-enoyl → H+ + Glycerophosphoethanolamine + tetradecenoate | cytosol | 3.1.1.5 | - | -
rxn08806: Lysophospholipase L1 (2-acylglycerophosphoethanolamine, n-C16:0) (periplasm) | H2O + 1-Acyl-sn-glycero-3-phosphoethanolamine hexadecanoyl → H+ + Palmitate + Glycerophosphoethanolamine | cytosol | 3.1.1.5 | - | -
rxn08807: Lysophospholipase L1 (2-acylglycerophosphoethanolamine, n-C16:1) (periplasm) | H2O + 1-Acyl-sn-glycero-3-phosphoethanolamine hexadec-9-enoyl → H+ + Glycerophosphoethanolamine + hexadecenoate | cytosol | 3.1.1.5 | - | -
rxn08808: Lysophospholipase L1 (2-acylglycerophosphoethanolamine, n-C18:0) (periplasm) | H2O + H+ + L-2-Lysophosphatidylethanolamine → Glycerophosphoethanolamine + ocdca | cytosol | 3.1.1.5 | - | -
rxn08809: Lysophospholipase L1 (2-acylglycerophosphoethanolamine, n-C18:1) (periplasm) | H2O + L-2-Lysophosphatidylethanolamine → H+ + Glycerophosphoethanolamine + octadecenoate | cytosol | 3.1.1.5 | - | -
rxn08810: Lysophospholipase L1 (2-acylglycerophosphoglycerol, n-C12:0) (periplasm) | H2O + 1-Acyl-sn-glycero-3-phosphoglycerol dodecanoyl → H+ + ddca + Glycerophosphoglycerol | cytosol | 3.1.1.5 | - | -
rxn08669: Glycerophosphodiester phosphodiesterase (Glycerophosphoglycerol) | H2O + Glycerophosphoglycerol → Glycerol-3-phosphate + Glycerol | cytosol | 3.1.4.46 | - | -
rxn08811: Lysophospholipase L1 (2-acylglycerophosphoglycerol, n-C14:0) (periplasm) | H2O + 1-Acyl-sn-glycero-3-phosphoglycerol tetradecanoyl → H+ + Glycerophosphoglycerol + Myristic acid | cytosol | 3.1.1.5 | - | -
rxn08812: Lysophospholipase L1 (2-acylglycerophosphoglycerol, n-C14:1) (periplasm) | H2O + 1-Acyl-sn-glycero-3-phosphoglycerol tetradec-7-enoyl → H+ + Glycerophosphoglycerol + tetradecenoate | cytosol | 3.1.1.5 | - | -
rxn08813: Lysophospholipase L1 (2-acylglycerophosphoglycerol, n-C16:0) (periplasm) | H2O + 1-Acyl-sn-glycero-3-phosphoglycerol hexadecanoyl → H+ + Palmitate + Glycerophosphoglycerol | cytosol | 3.1.1.5 | - | -
rxn08814: Lysophospholipase L1 (2-acylglycerophosphoglycerol, n-C16:1) (periplasm) | H2O + 1-Acyl-sn-glycero-3-phosphoglycerol hexadec-9-enoyl → H+ + Glycerophosphoglycerol + hexadecenoate | cytosol | 3.1.1.5 | - | -
rxn08815: Lysophospholipase L1 (2-acylglycerophosphoglycerol, n-C18:0) (periplasm) | H2O + 1-Acyl-sn-glycero-3-phosphoglycerol octadecanoyl → H+ + ocdca + Glycerophosphoglycerol | cytosol | 3.1.1.5 | - | -
rxn08816: Lysophospholipase L1 (2-acylglycerophosphoglycerol, n-C18:1) (periplasm) | H2O + 1-Acyl-sn-glycero-3-phosphoglycerol octadec-11-enoyl → H+ + Glycerophosphoglycerol + octadecenoate | cytosol | 3.1.1.5 | - | -
rxn08817: Lysophospholipase L2 (2-acylglycerophosphotidate, n-C12:0) | H2O + 2-dodecanoyl-sn-glycerol 3-phosphate → H+ + Glycerol-3-phosphate + ddca | cytosol | 3.1.1.5 | - | -
rxn08818: Lysophospholipase L2 (2-acylglycerophosphotidate, n-C14:0) | H2O + 2-tetradecanoyl-sn-glycerol 3-phosphate → H+ + Glycerol-3-phosphate + Myristic acid | cytosol | 3.1.1.5 | - | -
rxn08819: Lysophospholipase L2 (2-acylglycerophosphotidate, n-C14:1) | H2O + 2-tetradec-7-enoyl-sn-glycerol 3-phosphate → H+ + Glycerol-3-phosphate + tetradecenoate | cytosol | 3.1.1.5 | - | -
rxn08820: Lysophospholipase L2 (2-acylglycerophosphotidate, n-C16:0) | H2O + 2-hexadecanoyl-sn-glycerol 3-phosphate → H+ + Glycerol-3-phosphate + Palmitate | cytosol | 3.1.1.5 | - | -
rxn08821: Lysophospholipase L2 (2-acylglycerophosphotidate, n-C16:1) | H2O + 2-hexadec-9-enoyl-sn-glycerol 3-phosphate → H+ + Glycerol-3-phosphate + hexadecenoate | cytosol | 3.1.1.5 | - | -
rxn08822: Lysophospholipase L2 (2-acylglycerophosphotidate, n-C18:0) | H2O + 2-octadecanoyl-sn-glycerol 3-phosphate → H+ + Glycerol-3-phosphate + ocdca | cytosol | 3.1.1.5 | - | -
rxn08823: Lysophospholipase L2 (2-acylglycerophosphotidate, n-C18:1) | H2O + 2-octadec-11-enoyl-sn-glycerol 3-phosphate → H+ + Glycerol-3-phosphate + octadecenoate | cytosol | 3.1.1.5 | - | -
rxn08838: Lysophospholipase L2 (2-acylglycerophosphoethanolamine, n-C12:0) | H2O + 2-Acyl-sn-glycero-3-phosphoethanolamine dodecanoyl → H+ + Glycerophosphoethanolamine + ddca | cytosol | 3.1.1.5 | - | -
rxn08839: Lysophospholipase L2 (2-acylglycerophosphoethanolamine, n-C14:0) | H2O + 2-Acyl-sn-glycero-3-phosphoethanolamine tetradecanoyl → H+ + Glycerophosphoethanolamine + Myristic acid | cytosol | 3.1.1.5 | - | -
rxn08840: Lysophospholipase L2 (2-acylglycerophosphoethanolamine, n-C14:1) | H2O + 2-Acyl-sn-glycero-3-phosphoethanolamine tetradec-7-enoyl → H+ + Glycerophosphoethanolamine + tetradecenoate | cytosol | 3.1.1.5 | - | -
rxn08841: Lysophospholipase L2 (2-acylglycerophosphoethanolamine, n-C16:0) | H2O + 2-Acyl-sn-glycero-3-phosphoethanolamine (n-C16:0) → H+ + Palmitate + Glycerophosphoethanolamine | cytosol | 3.1.1.5 | - | -
rxn08842: Lysophospholipase L2 (2-acylglycerophosphoethanolamine, n-C16:1) | H2O + 2-Acyl-sn-glycero-3-phosphoethanolamine hexadec-9-enoyl → H+ + Glycerophosphoethanolamine + hexadecenoate | cytosol | 3.1.1.5 | - | -
rxn08843: Lysophospholipase L2 (2-acylglycerophosphoethanolamine, n-C18:0) | H2O + 2-Acyl-sn-glycero-3-phosphoethanolamine (n-C18:0) → H+ + Glycerophosphoethanolamine + ocdca | cytosol | 3.1.1.5 | - | -
rxn08844: Lysophospholipase L2 (2-acylglycerophosphoethanolamine, n-C18:1) | H2O + 2-Acyl-sn-glycero-3-phosphoethanolamine octadec-11-enoyl → H+ + Glycerophosphoethanolamine + octadecenoate | cytosol | 3.1.1.5 | - | -
rxn08845: Lysophospholipase L2 (2-acylglycerophosphoglycerol, n-C12:0) | H2O + 2-Acyl-sn-glycero-3-phosphoglycerol dodecanoyl → H+ + ddca + Glycerophosphoglycerol | cytosol | 3.1.1.5 | - | -
rxn08846: Lysophospholipase L2 (2-acylglycerophosphoglycerol, n-C14:0) | H2O + 2-Acyl-sn-glycero-3-phosphoglycerol tetradecanoyl → H+ + Glycerophosphoglycerol + Myristic acid | cytosol | 3.1.1.5 | - | -
rxn08847: Lysophospholipase L2 (2-acylglycerophosphoglycerol, n-C14:1) | H2O + 2-Acyl-sn-glycero-3-phosphoglycerol tetradec-7-enoyl → H+ + Glycerophosphoglycerol + tetradecenoate | cytosol | 3.1.1.5 | - | -
rxn08848: Lysophospholipase L2 (2-acylglycerophosphoglycerol, n-C16:0) | H2O + 2-Acyl-sn-glycero-3-phosphoglycerol hexadecanoyl → H+ + Palmitate + Glycerophosphoglycerol | cytosol | 3.1.1.5 | - | -
rxn08849: Lysophospholipase L2 (2-acylglycerophosphoglycerol, n-C16:1) | H2O + 2-Acyl-sn-glycero-3-phosphoglycerol hexadec-9-enoyl → H+ + Glycerophosphoglycerol + hexadecenoate | cytosol | 3.1.1.5 | - | -
rxn08850: Lysophospholipase L2 (2-acylglycerophosphoglycerol, n-C18:0) | H2O + 2-Acyl-sn-glycero-3-phosphoglycerol octadecanoyl → H+ + ocdca + Glycerophosphoglycerol | cytosol | 3.1.1.5 | - | -
rxn08851: Lysophospholipase L2 (2-acylglycerophosphoglycerol, n-C18:1) | H2O + 2-Acyl-sn-glycero-3-phosphoglycerol octadec-11-enoyl → H+ + Glycerophosphoglycerol + octadecenoate | cytosol | 3.1.1.5 | - | -
rxn08857: Lysyl-tRNA synthetase | ATP + L-Lysine + H+ + tRNA(Lys) → PPi + AMP + L-Lysine-tRNA (Lys) | cytosol | 6.1.1.6 | - | -
rxn08926: murein L,D-carboxypeptidase (murein5px4p) (periplasm) | H2O + two disacharide linked murein units, pentapeptide crosslinked tetrapeptide (A2pm->D-ala) (middle of chain) ⇌ Ala-Ala + two disacharide linked murein units, tripeptide crosslinked tetrapeptide (A2pm->D-ala) (middle of chain) | cytosol | 3.4.17.13 | - | -
rxn08928: murein L,D-carboxypeptidase (murein5p5p) (periplasm) | H2O + two linked disacharide pentapeptide murein units (uncrosslinked, middle of chain) ⇌ Ala-Ala + two linked disacharide pentapeptide and tripeptide murein units (uncrosslinked, middle of chain) | cytosol | 3.4.17.13 | - | -
rxn09010: 5'-nucleotidase (dIMP) | H2O + dIMP → Phosphate + H+ + Deoxyinosine | cytosol | 3.1.3.5 | - | -
rxn09016: Nucleoside triphosphate tripolyhydrolase | H2O + GTP → H+ + Guanosine + Triphosphate | cytosol | 3.1.5.1 | - | -
rxn09176: polyphosphate kinase | ATP + Phosphate + H+ ⇌ ADP + PPi | cytosol | 2.7.4.1 | - | -
rxn09341: UDP-N-acetyl-D-glucosamine pyrophosphohydrolase (periplasm) | H2O + UDP-N-acetylglucosamine → UMP + N-Acetyl-D-glucosamine1-phosphate | cytosol | 3.6.1.45 | - | -
rxn09348: UDPgalactose pyrophosphohydrolase | H2O + UDP-galactose → UMP + D-Galactose 1-phosphate | cytosol | 3.6.1.45 | - | -
rxn09355: UDP-D-glucuronate pyrophosphohydrolase (periplasm) | H2O + UDPglucuronate → UMP + D-Glucuronate 1-phosphate | cytosol | 3.6.1.45 | - | -
rxn09395: L-sorbitol dehydrogenase (L-sorbose-producing) | NADH + H+ + L-Sorbose → NAD + D-Gulitol | cytosol | 1.1.1.14 | - | -
rxn09399: 1,4-alpha-glucan branching enzyme | Amylose ⇌ Glycogen | cytosol | 2.4.1.18 | - | -
rxn05740: cpd00155 phosphorylase | Phosphate + H+ + Glycogen ⇌ Glucose-1-phosphate + glycogen(n-1) | cytosol | 2.4.1.1 | - | -
rxn10363: glycogen phosphorylase | Phosphate + H+ + branching glycogen ⇌ Glucose-1-phosphate + glycogen(n-1)branch | cytosol | 2.4.1.1 | - | -
rxn08615: glycogen synthase (ADPGlc) | ADPglucose + glycogen(n-1) ⇌ ADP + Glycogen | cytosol | 2.4.1.21 | - | -
rxn08605: 1,4-alpha-glucan branching enzyme (glycogen -> bglycogen) | Glycogen ⇌ branching glycogen | cytosol | 2.4.1.18 | - | -
rxn09398: glycogen synthase (UDPGlc) | UDP-glucose + glycogen(n-1) ⇌ UDP + Glycogen | cytosol | 2.4.1.11 | - | -
rxn09402: methyisocitrate lyase, mitochondrial | 2-Methylcitrate → Pyruvate + Succinate | cytosol | 4.1.3.30 | - | -
rxn09412: glutamate-5-semialdehyde dehydrogenase | NADH + L-Glutamyl 5-phosphate ⇌ NAD + Phosphate + L-Glutamate5-semialdehyde | cytosol | 1.2.1.41 | - | -
rxn09445: fatty-acid--CoA ligase (n-C26:0), peroxisomal | ATP + CoA + H+ + hexacosanoate → PPi + AMP + Hexacosanoyl-CoA | cytosol | 6.2.1.3 | - | -
rxn09446: fatty-acid--CoA ligase (n-C24:0), peroxisomal | ATP + CoA + H+ + tetracosanoate → PPi + AMP + Lignoceroyl-CoA | cytosol | 6.2.1.3 | - | -
rxn09447: fatty-acid--CoA ligase (octadecynoate) | ATP + CoA + H+ + octadecynoate → PPi + AMP + Octadecynoyl-CoA | cytosol | 6.2.1.3 | - | -
rxn09473: 3-hydroxyacyl-CoA dehydratase (3-hydroxyhexacosyl-CoA), peroxisomal | H2O + trans-Hexacos-2-enoyl-CoA ⇌ (S)-3-Hydroxyhexacosyl-CoA | cytosol | 4.2.1.17 | - | -
rxn09633: 4-amino-5-hydroxymethyl-2-methylpyrimidine synthetase | AIR → Phosphate + Glycolaldehyde + Toxopyrimidine | cytosol | - | - | -
rxn09888: cytosine 5-methyltransferase | S-Adenosyl-L-methionine + Cytosine → S-Adenosyl-homocysteine + H+ + 5-Methylcytosine | cytosol | 2.1.1.37 | - | -
rxn09952: alpha-amylase | Starch ⇌ Dextrin | cytosol | 3.2.1.1 | - | -
rxn09988: alpha-N-arabinofuranosidase | 2 H2O + Arabinan ⇌ 3 L-Arabinose | cytosol | 3.2.1.55 | - | -
rxn09991: 3-phytase | H2O + Phytate → Phosphate + H+ + Inositol 1,3,4,5,6-pentakisphosphate | cytosol | 3.1.3.8 | - | -
rxn09995: xylan 1,4-beta-xylosidase | H2O + 1,4-beta-D-Xylan ⇌ Xylose | cytosol | 3.2.1.37 | - | -
rxn10019: fatty-acid--CoA ligase (Iso-C16:1) | ATP + CoA + Fatty acid (Iso-C16:1) → PPi + AMP + Iso-C16:1 CoA | cytosol | 6.2.1.3 | - | -
rxn10020: fatty-acid--CoA ligase (anteiso-C17:1) | ATP + CoA + Fatty acid (Anteiso-C17:1) → PPi + AMP + Anteiso-C17:1 CoA | cytosol | 6.2.1.3 | - | -
rxn10021: fatty-acid--CoA ligase (Iso-C17:1) | ATP + CoA + Fatty acid (Iso-C17:1) → PPi + AMP + Iso-C17:1 CoA | cytosol | 6.2.1.3 | - | -
rxn10054: dCMP deaminase (CMP) | H2O + CMP + H+ → NH3 + UMP | cytosol | 3.5.4.12 | - | -
rxn10056: NAD kinase (GTP) | NAD + GTP → NADP + GDP | cytosol | 2.7.1.23 | - | -
rxn10058: NAD kinase (dGTP) | NAD + dGTP → NADP + dGDP | cytosol | 2.7.1.23 | - | -
rxn10060: NAD kinase (dTTP) | NAD + TTP → NADP + dTDP | cytosol | 2.7.1.23 | - | -
rxn10091: cob(I)alamin adenosyltransferase | H2O + ATP + Cbl ⇌ Phosphate + PPi + Calomide | cytosol | 2.5.1.17 | - | -
rxn10107: Phosphatidylglycerol phosphate phosphatase (Ecoli) | H2O + Phosphatidylglycerophosphate → Phosphate + H+ + Phospatidylglycerol (Ecoli) | cytosol | 3.1.3.27 | - | -
rxn10192: CDP-glycerol:poly(glycerophosphate) glycerophosphotransferase | 45 CDPglycerol + N-Acetyl-beta-D-mannosaminyl-1,4-N-acetyl-D- glucosaminyldiphosphoundecaprenol → 45 CMP + Prenol-45n teichoic acid | cytosol | 2.7.8.12 | - | -
rxn10253: isoheptadecanoyl-Diacylglycerol kinase | ATP + 1,2-Diisoheptadecanoyl-sn-glycerol → ADP + 1,2-diisoheptadecanoyl-sn-glycerol 3-phosphate | cytosol | 2.7.1.107 | - | -
rxn10254: anteisoheptadecanoyl-Diacylglycerol kinase | ATP + 1,2-Dianteisoheptadecanoyl-sn-glycerol → ADP + 1,2-dianteisoheptadecanoyl-sn-glycerol 3-phosphate | cytosol | 2.7.1.107 | - | -
rxn10255: isotetradecanoyl-Diacylglycerol kinase | ATP + 1,2-Diisotetradecanoyl-sn-glycerol → ADP + 1,2-diisotetradecanoyl-sn-glycerol 3-phosphate | cytosol | 2.7.1.107 | - | -
rxn10256: isopentadecanoyl-Diacylglycerol kinase | ATP + 1,2-Diisopentadecanoyl-sn-glycerol → ADP + 1,2-diisopentadecanoyl-sn-glycerol 3-phosphate | cytosol | 2.7.1.107 | - | -
rxn10257: anteisopentadecanoyl-Diacylglycerol kinase | ATP + 1,2-Dianteisopentadecanoyl-sn-glycerol → ADP + 1,2-dianteisopentadecanoyl-sn-glycerol 3-phosphate | cytosol | 2.7.1.107 | - | -
rxn10258: isohexadecanoyl-Diacylglycerol kinase | ATP + 1,2-Diisohexadecanoyl-sn-glycerol → ADP + 1,2-diisohexadecanoyl-sn-glycerol 3-phosphate | cytosol | 2.7.1.107 | - | -
rxn10289: palmitoyl-lipoteichoic acid synthesis (n=24), linked, unsubstituted | 24 CDPglycerol + Diglucosyl-1,2 dipalmitoylglycerol → 24 CMP + Palmitoyllipoteichoic acid (n=24), linked, unsubstituted | cytosol | 2.7.8.12 | - | -
rxn10290: myristoyl-lipoteichoic acid synthesis (n=24), linked, unsubstituted | 24 CDPglycerol + Diglucosyl-1,2 dimyristoylglycerol → 24 CMP + Myristoyllipoteichoic acid (n=24), linked, unsubstituted | cytosol | 2.7.8.12 | - | -
rxn10291: stearoyl-lipoteichoic acid synthesis (n=24), linked, unsubstituted | 24 CDPglycerol + Diglucosyl-1,2 distearoylglycerol → 24 CMP + Stearoyllipoteichoic acid (n=24), linked, unsubstituted | cytosol | 2.7.8.12 | - | -
rxn10292: isoheptadecanoyl-lipoteichoic acid synthesis (n=24), linked, unsubstituted | 24 CDPglycerol + Diglucosyl-1,2 diisoheptadecanoylglycerol → 24 CMP + Isoheptadecanoyllipoteichoic acid (n=24), linked, unsubstituted | cytosol | 2.7.8.12 | - | -
rxn10293: anteisoheptadecanoyl-lipoteichoic acid synthesis (n=24), linked, unsubstituted | 24 CDPglycerol + Diglucosyl-1,2 dianteisoheptadecanoylglycerol → 24 CMP + Anteisoheptadecanoyllipoteichoic acid (n=24), linked, unsubstituted | cytosol | 2.7.8.12 | - | -
rxn10294: isotetradecanoyl-lipoteichoic acid synthesis (n=24), linked, unsubstituted | 24 CDPglycerol + Diglucosyl-1,2 diisotetradecanoylglycerol → 24 CMP + Isotetradecanoyllipoteichoic acid (n=24), linked, unsubstituted | cytosol | 2.7.8.12 | - | -
rxn10295: isopentadecanoyl-lipoteichoic acid synthesis (n=24), linked, unsubstituted | 24 CDPglycerol + Diglucosyl-1,2 diisopentadecanoylglycerol → 24 CMP + Isopentadecanoyllipoteichoic acid (n=24), linked, unsubstituted | cytosol | 2.7.8.12 | - | -
rxn10296: anteisopentadecanoyl-lipoteichoic acid synthesis (n=24), linked, unsubstituted | 24 CDPglycerol + Diglucosyl-1,2 dianteisopentadecanoylglycerol → 24 CMP + Anteisopentadecanoyllipoteichoic acid (n=24), linked, unsubstituted | cytosol | 2.7.8.12 | - | -
rxn10297: isohexadecanoyl-lipoteichoic acid synthesis (n=24), linked, unsubstituted | 24 CDPglycerol + Diglucosyl-1,2 diisohexadecanoylglycerol → 24 CMP + Isohexadecanoyllipoteichoic acid (n=24), linked, unsubstituted | cytosol | 2.7.8.12 | - | -
rxn10404: fatty-acid--CoA ligase (Iso-C14:0) | ATP + CoA + H+ + fa1 → PPi + AMP + Iso-C14:0 CoA | cytosol | 6.2.1.3 | - | -
rxn10405: fatty-acid--CoA ligase (anteiso-C15:0) | ATP + CoA + H+ + fa4 → PPi + AMP + Anteiso-C15:0 CoA | cytosol | 6.2.1.3 | - | -
rxn10406: fatty-acid--CoA ligase (Iso-C15:0) | ATP + CoA + H+ + fa3 → PPi + AMP + Iso-C15:0 CoA | cytosol | 6.2.1.3 | - | -
rxn10407: fatty-acid--CoA ligase (Iso-C16:0) | ATP + CoA + H+ + fa6 → PPi + AMP + Iso-C16:0 CoA | cytosol | 6.2.1.3 | - | -
rxn10408: fatty-acid--CoA ligase (anteiso-C17:0) | ATP + CoA + H+ + fa12 → PPi + AMP + Anteiso-C17:0 CoA | cytosol | 6.2.1.3 | - | -
rxn10409: fatty-acid--CoA ligase (Iso-C17:0) | ATP + CoA + H+ + fa11 → PPi + AMP + Iso-C17:0 CoA | cytosol | 6.2.1.3 | - | -
rxn11548: S-Adenosyl-L-methionine:tRNA (guanine-N1-)-methyltransferase | S-Adenosyl-L-methionine + tRNA guanine → S-Adenosyl-homocysteine + H+ + tRNA containing N1-methylguanine | cytosol | 2.1.1.31 | - | -
rxn11550: S-Adenosyl-L-methionine:tRNA (guanine-N7-)-methyltransferase | S-Adenosyl-L-methionine + tRNA guanine → S-Adenosyl-homocysteine + tRNA containing N7-methylguanine | cytosol | 2.1.1.33 | - | -
rxn11599 | H2O + Penicillin G → H+ + Benzylpenicilloic acid | cytosol | 3.5.2.6 | - | -
rxn11663: 4-(phosphonooxy)threonine:NAD oxidoreductase | NAD + 4-(Phosphonooxy)-threonine ⇌ NADH + CO2 + 3-Amino-2-oxopropyl phosphate | cytosol | 1.1.1.262 | - | -
rxn12218: ferrochelatase | Fe2+ + Protoporphyrin ⇌ Heme + 2 H+ | cytosol | - | - | -
rxn12778: adenine phosphoribosyltransferase | PPi + AICAR ⇌ PRPP + C04051 | cytosol | 2.4.2.7 | - | -
rxn13420: 3-Hydroxybutyryl-CoA-hydratase | H2O + Crotonyl-CoA ⇌ 3-Hydroxybutyryl-CoA | cytosol | - | - | -
rxn13421: 3-Hydroxybutyryl-CoA-reductase | NAD + 3-Hydroxybutyryl-CoA ⇌ NADH + H+ + Acetoacetyl-CoA | cytosol | - | - | -
rxn13705: ferredoxin-NADP reductase | NADP + H+ + ferrodoxin (reduced form 4:2) ⇌ NADPH + ferrodoxin (oxidized form 4:2) | cytosol | 1.18.1.2 | - | -
rxn13717: D-lactate dehydrogenase | D-Lactate + Menaquinone 7 → Pyruvate + mql7 | cytosol | 1.1.2.4 | - | -
rxn13718: D-lactate dehydrogenase | D-Lactate + methylmenaquinone 7 → Pyruvate + methymenaquinol 7 | cytosol | 1.1.2.4 | - | -
rxn13741: proline oxidase | L-Proline + Ubiquinone-8 → H+ + 1-Pyrroline-5-carboxylate + Ubiquinol-8 | cytosol | 1.5.1.2 | - | -
rxn13936: Peptidoglycan subunit synthesis | 2 Undecaprenyl-diphospho-N-acetylmuramoyl--N-acetylglucosamine-L-ala-D-glu-meso-2-6-diaminopimeloyl-D-ala-D-ala → 2 H+ + 2 Bactoprenyl diphosphate + two linked disacharide pentapeptide murein units (uncrosslinked, middle of chain) | cytosol | - | - | -
rxn14093: ATP:N-acetyl-D-hexosamine 1-phosphotransferase | ATP + N-Acetyl-D-hexosamine ⇌ ADP + N-Acetyl-alpha-D-hexosamine 1-phosphate | cytosol | 2.7.1.162 | - | -
rxn14132: [enzyme]-S-sulfanylcysteine:tRNA-uridine sulfurtransferase(ATP-hydrolysing) | ATP + tRNA uridine + C15812 ⇌ PPi + AMP + C15811 + tRNA containing s2U | cytosol | 2.8.1.4 | - | -
rxn06575: Dolichyl-phosphate-D-mannose:protein O-D-mannosyltransferase | Dolichyl phosphate + O-D-Mannosylprotein → H+ + Protein + Dolichyl phosphate D-mannose | cytosol | 2.4.1.109 | - | -
rxn11590: Dolichyl-phosphate-D-mannose:protein O-D-mannosyltransferase | Protein serine + Dolichyl phosphate D-mannose ⇌ Dolichyl phosphate + O-D-Mannosylprotein | cytosol | 2.4.1.109 | - | -